Enterobactin biosynthesis in Desulfobulbus oralis

Class: Siderophore biosynthesis. Proteins placed by automatic annotation (unreviewed entries).

Member. Genes: CAY53_03700 (A0A2L1GM25)
  apo-[aryl-carrier protein] + CoA = holo-[aryl-carrier protein] + adenosine 3',5'-bisphosphate + H(+) [RHEA:48404]
  apo-[peptidyl-carrier protein] + CoA = holo-[peptidyl-carrier protein] + adenosine 3',5'-bisphosphate + H(+) [RHEA:46228]
